Organism: Zoysia japonica ssp. nagirizaki
Source: MapMan bin assignment (PLAZA 5.0)

Component INCENP/WYRD (4):
Zjn_sc00018.1.g02605.1.br, Zjn_sc00018.1.g02610.1.sm.mkhc, Zjn_sc00039.1.g00210.1.am.mk, Zjn_sc00039.1.g00180.1.am.mkhc

Component BORR (1):
Zjn_sc00007.1.g01980.1.sm.mkhc

MapMan bin: Cell cycle organisation > mitosis and meiosis > chromosome segregation > centromere assembly and maintenance > chromosome passenger complex (CPC)
Identifier: 13.3.2.2.1
Parent bin: Cell cycle organisation > mitosis and meiosis > chromosome segregation > centromere assembly and maintenance
Child terms with annotated genes: Cell cycle organisation > mitosis and meiosis > chromosome segregation > centromere assembly and maintenance > chromosome passenger complex (CPC) > component INCENP/WYRD (4); Cell cycle organisation > mitosis and meiosis > chromosome segregation > centromere assembly and maintenance > chromosome passenger complex (CPC) > component BORR (1)
